CTP biosynthesis via salvage pathway in Camphora micrantha

Class: Pyrimidine metabolism. Proteins placed by automatic annotation (unreviewed entries).

Sub-pathway: CTP from cytidine
Step 1 of 3: uridine/cytidine kinase (EC 2.7.1.48). Genes: CKAN_00791200 (A0A3S3MGB2), CKAN_01370600 (A0A443P253)
  uridine + ATP = UMP + ADP + H(+) [RHEA:16825]
  cytidine + ATP = CMP + ADP + H(+) [RHEA:24674]
Step 1 of 3: uridine/cytidine kinase (EC 2.7.1.48). Genes: CKAN_01601100 (A0A3S3NUY8)
  cytidine + ATP = CMP + ADP + H(+) [RHEA:24674]
  uridine + ATP = UMP + ADP + H(+) [RHEA:16825]
